A KEGG organism pathway
Organism: Clostridium tagluense (Prokaryotes > Bacteria > Clostridia > Clostridium)
Derived from the reference map by orthology, which does not show that the pathway is active here.

## Reaction sequence 1
1) Acetyl-[acyl-carrier protein] + Malonyl-[acyl-carrier protein] => Acetoacetyl-[acp]. Acetyl-[acyl-carrier protein] + Malonyl-[acyl-carrier protein] <=> Acetoacetyl-[acp] + CO2 + Acyl-carrier protein (R04355, EC 2.3.1.179). Catalysed by 3-oxoacyl-[acyl-carrier-protein] synthase II: fabF (LL095_22050).
2) Acetoacetyl-[acp] <=> (3R)-3-Hydroxybutanoyl-[acyl-carrier protein]. (3R)-3-Hydroxybutanoyl-[acyl-carrier protein] + NADP+ <=> Acetoacetyl-[acp] + NADPH + H+ (R04533, EC 1.1.1.100). Catalysed by 3-oxoacyl-[acyl-carrier protein] reductase: LL095_04890, fabG (LL095_22055).
3) (3R)-3-Hydroxybutanoyl-[acyl-carrier protein] <=> But-2-enoyl-[acyl-carrier protein]. (3R)-3-Hydroxybutanoyl-[acyl-carrier protein] <=> But-2-enoyl-[acyl-carrier protein] + H2O (R04428, EC 4.2.1.59). Catalysed by 3-hydroxyacyl-[acyl-carrier-protein] dehydratase: fabZ (LL095_22040).
4) But-2-enoyl-[acyl-carrier protein] <=> Butyryl-[acp]. Butyryl-[acp] + NAD+ <=> But-2-enoyl-[acyl-carrier protein] + NADH + H+ (R04429, EC 1.3.1.9). Catalysed by enoyl-[acyl-carrier protein] reductase II: fabK (LL095_22065).
5) Butyryl-[acp] + Malonyl-[acyl-carrier protein] => 3-Oxohexanoyl-[acp]. Butyryl-[acp] + Malonyl-[acyl-carrier protein] <=> 3-Oxohexanoyl-[acp] + CO2 + Acyl-carrier protein (R04952, EC 2.3.1.179). Catalysed by 3-oxoacyl-[acyl-carrier-protein] synthase II: fabF.
6) 3-Oxohexanoyl-[acp] <=> (3R)-3-Hydroxyhexanoyl-[acyl-carrier protein]. (3R)-3-Hydroxyhexanoyl-[acyl-carrier protein] + NADP+ <=> 3-Oxohexanoyl-[acp] + NADPH + H+ (R04953, EC 1.1.1.100). Catalysed by 3-oxoacyl-[acyl-carrier protein] reductase: LL095_04890, fabG.
7) (3R)-3-Hydroxyhexanoyl-[acyl-carrier protein] <=> trans-Hex-2-enoyl-[acp]. (3R)-3-Hydroxyhexanoyl-[acyl-carrier protein] <=> trans-Hex-2-enoyl-[acp] + H2O (R04954, EC 4.2.1.59). Catalysed by 3-hydroxyacyl-[acyl-carrier-protein] dehydratase: fabZ.
8) trans-Hex-2-enoyl-[acp] <=> Hexanoyl-[acp]. Hexanoyl-[acp] + NAD+ <=> trans-Hex-2-enoyl-[acp] + NADH + H+ (R04955, EC 1.3.1.9). Catalysed by enoyl-[acyl-carrier protein] reductase II: fabK.
9) Hexanoyl-[acp] + Malonyl-[acyl-carrier protein] => 3-Oxooctanoyl-[acp]. Hexanoyl-[acp] + Malonyl-[acyl-carrier protein] <=> 3-Oxooctanoyl-[acp] + CO2 + Acyl-carrier protein (R04957, EC 2.3.1.179). Catalysed by 3-oxoacyl-[acyl-carrier-protein] synthase II: fabF.
10) 3-Oxooctanoyl-[acp] <=> (3R)-3-Hydroxyoctanoyl-[acyl-carrier protein]. (3R)-3-Hydroxyoctanoyl-[acyl-carrier protein] + NADP+ <=> 3-Oxooctanoyl-[acp] + NADPH + H+ (R04536, EC 1.1.1.100). Catalysed by 3-oxoacyl-[acyl-carrier protein] reductase: LL095_04890, fabG.
11) (3R)-3-Hydroxyoctanoyl-[acyl-carrier protein] <=> trans-Oct-2-enoyl-[acp]. (3R)-3-Hydroxyoctanoyl-[acyl-carrier protein] <=> trans-Oct-2-enoyl-[acp] + H2O (R04537, EC 4.2.1.59). Catalysed by 3-hydroxyacyl-[acyl-carrier-protein] dehydratase: fabZ.
12) trans-Oct-2-enoyl-[acp] <=> Octanoyl-[acp]. Octanoyl-[acp] + NAD+ <=> trans-Oct-2-enoyl-[acp] + NADH + H+ (R04958, EC 1.3.1.9). Catalysed by enoyl-[acyl-carrier protein] reductase II: fabK.
13) Octanoyl-[acp] + Malonyl-[acyl-carrier protein] => 3-Oxodecanoyl-[acp]. Octanoyl-[acp] + Malonyl-[acyl-carrier protein] <=> 3-Oxodecanoyl-[acp] + CO2 + Acyl-carrier protein (R04960, EC 2.3.1.179). Catalysed by 3-oxoacyl-[acyl-carrier-protein] synthase II: fabF.
14) 3-Oxodecanoyl-[acp] <=> (3R)-3-Hydroxydecanoyl-[acyl-carrier protein]. (3R)-3-Hydroxydecanoyl-[acyl-carrier protein] + NADP+ <=> 3-Oxodecanoyl-[acp] + NADPH (R04534, EC 1.1.1.100). Catalysed by 3-oxoacyl-[acyl-carrier protein] reductase: LL095_04890, fabG.
15) (3R)-3-Hydroxydecanoyl-[acyl-carrier protein] <=> trans-Dec-2-enoyl-[acp]. (3R)-3-Hydroxydecanoyl-[acyl-carrier protein] <=> trans-Dec-2-enoyl-[acp] + H2O (R04535, EC 4.2.1.59). Catalysed by 3-hydroxyacyl-[acyl-carrier-protein] dehydratase: fabZ.
16) trans-Dec-2-enoyl-[acp] <=> Decanoyl-[acp]. Decanoyl-[acp] + NAD+ <=> trans-Dec-2-enoyl-[acp] + NADH + H+ (R04961, EC 1.3.1.9). Catalysed by enoyl-[acyl-carrier protein] reductase II: fabK.
17) Decanoyl-[acp] + Malonyl-[acyl-carrier protein] => 3-Oxododecanoyl-[acp]. Decanoyl-[acp] + Malonyl-[acyl-carrier protein] <=> 3-Oxododecanoyl-[acp] + CO2 + Acyl-carrier protein (R04963, EC 2.3.1.179). Catalysed by 3-oxoacyl-[acyl-carrier-protein] synthase II: fabF.
18) 3-Oxododecanoyl-[acp] <=> (3R)-3-Hydroxydodecanoyl-[acyl-carrier protein]. (3R)-3-Hydroxydodecanoyl-[acyl-carrier protein] + NADP+ <=> 3-Oxododecanoyl-[acp] + NADPH + H+ (R04964, EC 1.1.1.100). Catalysed by 3-oxoacyl-[acyl-carrier protein] reductase: LL095_04890, fabG.
19) (3R)-3-Hydroxydodecanoyl-[acyl-carrier protein] <=> trans-Dodec-2-enoyl-[acp]. (3R)-3-Hydroxydodecanoyl-[acyl-carrier protein] <=> trans-Dodec-2-enoyl-[acp] + H2O (R04965, EC 4.2.1.59). Catalysed by 3-hydroxyacyl-[acyl-carrier-protein] dehydratase: fabZ.
20) trans-Dodec-2-enoyl-[acp] <=> Dodecanoyl-[acyl-carrier protein]. Dodecanoyl-[acyl-carrier protein] + NAD+ <=> trans-Dodec-2-enoyl-[acp] + NADH + H+ (R04724, EC 1.3.1.9). Catalysed by enoyl-[acyl-carrier protein] reductase II: fabK.
21) Dodecanoyl-[acyl-carrier protein] + Malonyl-[acyl-carrier protein] => 3-Oxotetradecanoyl-[acp]. Dodecanoyl-[acyl-carrier protein] + Malonyl-[acyl-carrier protein] <=> 3-Oxotetradecanoyl-[acp] + CO2 + Acyl-carrier protein (R04726, EC 2.3.1.179). Catalysed by 3-oxoacyl-[acyl-carrier-protein] synthase II: fabF.
22) 3-Oxotetradecanoyl-[acp] <=> (3R)-3-Hydroxytetradecanoyl-[acyl-carrier protein]. (3R)-3-Hydroxytetradecanoyl-[acyl-carrier protein] + NADP+ <=> 3-Oxotetradecanoyl-[acp] + NADPH + H+ (R04566, EC 1.1.1.100). Catalysed by 3-oxoacyl-[acyl-carrier protein] reductase: LL095_04890, fabG.
23) (3R)-3-Hydroxytetradecanoyl-[acyl-carrier protein] <=> trans-Tetradec-2-enoyl-[acp]. (3R)-3-Hydroxytetradecanoyl-[acyl-carrier protein] <=> trans-Tetradec-2-enoyl-[acp] + H2O (R04568, EC 4.2.1.59). Catalysed by 3-hydroxyacyl-[acyl-carrier-protein] dehydratase: fabZ.
24) trans-Tetradec-2-enoyl-[acp] <=> Tetradecanoyl-[acp]. Tetradecanoyl-[acp] + NAD+ <=> trans-Tetradec-2-enoyl-[acp] + NADH + H+ (R04966, EC 1.3.1.9). Catalysed by enoyl-[acyl-carrier protein] reductase II: fabK.
25) Tetradecanoyl-[acp] + Malonyl-[acyl-carrier protein] => 3-Oxohexadecanoyl-[acp]. Tetradecanoyl-[acp] + Malonyl-[acyl-carrier protein] <=> 3-Oxohexadecanoyl-[acp] + CO2 + Acyl-carrier protein (R04968, EC 2.3.1.179). Catalysed by 3-oxoacyl-[acyl-carrier-protein] synthase II: fabF.
26) 3-Oxohexadecanoyl-[acp] <=> (3R)-3-Hydroxypalmitoyl-[acyl-carrier protein]. (3R)-3-Hydroxypalmitoyl-[acyl-carrier protein] + NADP+ <=> 3-Oxohexadecanoyl-[acp] + NADPH + H+ (R04543, EC 1.1.1.100). Catalysed by 3-oxoacyl-[acyl-carrier protein] reductase: LL095_04890, fabG.
27) (3R)-3-Hydroxypalmitoyl-[acyl-carrier protein] <=> trans-Hexadec-2-enoyl-[acp]. (3R)-3-Hydroxypalmitoyl-[acyl-carrier protein] <=> trans-Hexadec-2-enoyl-[acp] + H2O (R04544, EC 4.2.1.59). Catalysed by 3-hydroxyacyl-[acyl-carrier-protein] dehydratase: fabZ.
28) trans-Hexadec-2-enoyl-[acp] <=> Hexadecanoyl-[acp]. Hexadecanoyl-[acp] + NAD+ <=> trans-Hexadec-2-enoyl-[acp] + NADH + H+ (R04969, EC 1.3.1.9). Catalysed by enoyl-[acyl-carrier protein] reductase II: fabK.

## Reaction sequence 2 (genes listed for only part of it)
1) Acetyl-CoA <=> Malonyl-CoA. ATP + Acetyl-CoA + HCO3- <=> ADP + Orthophosphate + Malonyl-CoA (R00742, EC 6.4.1.2). Catalysed by acetyl-CoA carboxylase, biotin carboxylase subunit: LL095_22035; acetyl-CoA carboxylase carboxyl transferase subunit alpha: LL095_22025; acetyl-CoA carboxylase carboxyl transferase subunit beta: accD (LL095_22030); acetyl-CoA carboxylase biotin carboxyl carrier protein: accB (LL095_22045).
2) Malonyl-CoA => Malonyl-[acyl-carrier protein]. Malonyl-CoA + Acyl-carrier protein <=> CoA + Malonyl-[acyl-carrier protein] (R01626, EC 2.3.1.39). Catalysed by [acyl-carrier-protein] S-malonyltransferase: fabD (LL095_22060).
3) From the substrate of step 1: Acetyl-CoA => Acetyl-[acyl-carrier protein]. Reaction R01624. No gene is listed for this step.
4) Acetyl-[acyl-carrier protein] + Malonyl-[acyl-carrier protein] => Acetoacetyl-[acp]. Reaction R04355 (fabF), as in step 1 of reaction sequence 1.
* Alternative to steps 3-4: Acetyl-CoA + Malonyl-[acyl-carrier protein] => Acetoacetyl-[acp]. Acetyl-CoA + Malonyl-[acyl-carrier protein] <=> Acetoacetyl-[acp] + CoA + CO2 (R10707, EC 2.3.1.180). Catalysed by 3-oxoacyl-[acyl-carrier-protein] synthase III: LL095_22075.

## Further reactions
* Acyl-[acyl-carrier protein] + Malonyl-[acyl-carrier protein] => 3-Oxoacyl-[acyl-carrier protein]. Acyl-[acyl-carrier protein] + Malonyl-[acyl-carrier protein] <=> 3-Oxoacyl-[acyl-carrier protein] + CO2 + Acyl-carrier protein (R02768, EC 2.3.1.179). Catalysed by 3-oxoacyl-[acyl-carrier-protein] synthase II: fabF.
* 3-Oxoacyl-[acyl-carrier protein] <=> (3R)-3-Hydroxyacyl-[acyl-carrier protein]. (3R)-3-Hydroxyacyl-[acyl-carrier protein] + NADP+ <=> 3-Oxoacyl-[acyl-carrier protein] + NADPH + H+ (R02767, EC 1.1.1.100). Catalysed by 3-oxoacyl-[acyl-carrier protein] reductase: LL095_04890, fabG.
* (3R)-3-Hydroxyacyl-[acyl-carrier protein] <=> trans-2,3-Dehydroacyl-[acyl-carrier protein]. (3R)-3-Hydroxyacyl-[acyl-carrier protein] <=> trans-2,3-Dehydroacyl-[acyl-carrier protein] + H2O (R10208, EC 4.2.1.59). Catalysed by 3-hydroxyacyl-[acyl-carrier-protein] dehydratase: fabZ.
* trans-2,3-Dehydroacyl-[acyl-carrier protein] <=> Acyl-[acyl-carrier protein]. Acyl-[acyl-carrier protein] + NAD+ <=> trans-2,3-Dehydroacyl-[acyl-carrier protein] + NADH + H+ (R01403, EC 1.3.1.9). Catalysed by enoyl-[acyl-carrier protein] reductase II: fabK.
* Hexadecanoyl-[acp] + Malonyl-[acyl-carrier protein] => 3-Oxostearoyl-[acp]. Hexadecanoyl-[acp] + Malonyl-[acyl-carrier protein] <=> 3-Oxostearoyl-[acp] + Acyl-carrier protein + CO2 (R07762, EC 2.3.1.179). Catalysed by 3-oxoacyl-[acyl-carrier-protein] synthase II: fabF.
* 3-Oxostearoyl-[acp] <=> (3R)-3-Hydroxyoctadecanoyl-[acyl-carrier protein]. 3-Oxostearoyl-[acp] + NADPH + H+ <=> (3R)-3-Hydroxyoctadecanoyl-[acyl-carrier protein] + NADP+ (R07763, EC 1.1.1.100). Catalysed by 3-oxoacyl-[acyl-carrier protein] reductase: LL095_04890, fabG.
* (3R)-3-Hydroxyoctadecanoyl-[acyl-carrier protein] <=> (2E)-Octadecenoyl-[acp]. (3R)-3-Hydroxyoctadecanoyl-[acyl-carrier protein] <=> (2E)-Octadecenoyl-[acp] + H2O (R07764, EC 2.3.1.-, 4.2.1.-). Catalysed by 3-hydroxyacyl-[acyl-carrier-protein] dehydratase: fabZ.
* (2E)-Octadecenoyl-[acp] <=> Octadecanoyl-[acyl-carrier protein]. (2E)-Octadecenoyl-[acp] + NADH + H+ <=> Octadecanoyl-[acyl-carrier protein] + NAD+ (R07765, EC 1.3.1.9). Catalysed by enoyl-[acyl-carrier protein] reductase II: fabK.

## Other genes on the map
* acpP (LL095_14360): acyl carrier protein [K02078]
* acpP (LL095_22070): acyl carrier protein [K02078]

The pathway described above: Fatty acid biosynthesis - Clostridium tagluense
KEGG pathway ctag00061
Class: Metabolism > Lipid metabolism

## Modules complete in this genome
* Fatty acid biosynthesis, initiation (M00082)
* Fatty acid biosynthesis, elongation (M00083)
